A KEGG organism pathway
Organism: Salinispira pacifica (Prokaryotes > Bacteria > Spirochaetota > Salinispira)
Derived from the reference map by orthology, which does not show that the pathway is active here.

## Reactions
  Glutathione => Cys-Gly + L-Glutamate. Glutathione + H2O <=> Cys-Gly + L-Glutamate (R00494, EC 3.4.19.13). Catalysed by gamma-glutamyltranspeptidase / glutathione hydrolase: L21SP2_2587.
  Cys-Gly => Glycine + L-Cysteine. Cys-Gly + H2O <=> L-Cysteine + Glycine (R00899, EC 3.4.13.-). Catalysed by dipeptidase D: L21SP2_2253.
  Glutathione + L-Amino acid => (5-L-Glutamyl)-L-amino acid + Cys-Gly. Glutathione + L-Amino acid <=> Cys-Gly + (5-L-Glutamyl)-L-amino acid (R01262, EC 2.3.2.2). Catalysed by gamma-glutamyltranspeptidase / glutathione hydrolase: L21SP2_2587.
  R-S-Glutathione => R-S-Cysteinylglycine + L-Glutamate. R-S-Glutathione + H2O <=> R-S-Cysteinylglycine + L-Glutamate (R03916, EC 2.3.2.2). Catalysed by gamma-glutamyltranspeptidase / glutathione hydrolase: L21SP2_2587.
  R-S-Cysteinylglycine => S-Substituted L-cysteine + Glycine. R-S-Cysteinylglycine + H2O <=> S-Substituted L-cysteine + Glycine (R04951, EC 3.4.13.-). Catalysed by dipeptidase D: L21SP2_2253.
  NADP+ => NADPH. Isocitrate + NADP+ <=> 2-Oxoglutarate + CO2 + NADPH + H+ (R00267, EC 1.1.1.42). Catalysed by isocitrate dehydrogenase: L21SP2_0852, L21SP2_2407.
  NADP+ => NADPH. 6-Phospho-D-gluconate + NADP+ <=> D-Ribulose 5-phosphate + CO2 + NADPH + H+ (R01528, EC 1.1.1.44). Catalysed by 6-phosphogluconate dehydrogenase: L21SP2_0498.

This pathway is Glutathione metabolism - Salinispira pacifica.
KEGG pathway slr00480
Class: Metabolism > Metabolism of other amino acids
